Macrococcoides canis Epi3241-OR
===============================

Carbohydrate-active enzymes of this genome, by CAZy family (locus or protein name [GenBank protein]).
Taxonomy ID: 1855823
Lineage: cellular organisms; Bacteria; Bacillati; Bacillota; Bacilli; Caryophanales; Staphylococcaceae; Macrococcoides
Glycoside Hydrolases (GH) in 13 proteins; GlycosylTransferases (GT) in 17 proteins; Carbohydrate Esterases (CE) in 2 proteins; Carbohydrate-Binding Modules (CBM) in 7 proteins

GH3
  KFV08_07545 (NagZ) (fragment) [UTH08380.1]
GH13
  KFV08_12095 (TreC) [UTH09183.1]
  KFV08_02390 [UTH09656.1]
  KFV08_01125 [UTH09415.1]
GH32
  KFV08_02845 [UTH09728.1]
GH73
  KFV08_04400 [UTH10013.1]
  KFV08_08750 [UTH08604.1]
GHnc
  KFV08_05135 [UTH10148.1]
  KFV08_04140 [UTH09964.1]
GT2
  KFV08_04430 [UTH10351.1]
  KFV08_05520 (PgaC) [UTH10363.1]
  KFV08_05370 [UTH10195.1]
GT4
  KFV08_04490 [UTH10027.1]
  KFV08_04485 [UTH10026.1]
  KFV08_04435 [UTH10018.1]
  KFV08_04450 [UTH10021.1]
  KFV08_06515 (BshA) [UTH08187.1]
GT5
  KFV08_05090 [UTH10141.1]
GT28
  KFV08_06310 [UTH08150.1]
  KFV08_04320 [UTH09997.1]
GT35
  KFV08_05095 [UTH10142.1]
GT51
  KFV08_06475 [UTH08179.1]
  KFV08_09585 [UTH08729.1]
  KFV08_08435 [UTH08545.1]
GT119
  KFV08_10775 [UTH08951.1]
  KFV08_04805 [UTH10088.1]
CE4
  KFV08_05525 (IcaB) [UTH10222.1]
CE9
  KFV08_09765 (NagA) [UTH08762.1]
CBM48+GH13
  KFV08_05070 (PulA) [UTH10137.1]
  KFV08_05075 (GlgB) [UTH10138.1]
CBM50
  KFV08_06655 [UTH08214.1]
CBM50+CBM50
  KFV08_03630 [UTH09868.1]
CBM50+CBM50+CBM50
  KFV08_11155 [UTH09025.1]
CBM50+CBM50+GHnc
  KFV08_10820 [UTH08958.1]
  KFV08_10815 [UTH08957.1]